Amino acids and related molecules in Planomicrobium okeanokoites Marseille P2029
Subsystem of EMBL GEMs Planomicrobium okeanokoites Marseille P2029, a genome-scale metabolic model of Planomicrobium okeanokoites Marseille P2029. It holds 21 reactions and 19 genes.
The model file names no subsystems; reactions are grouped by the subsystem or pathway that their identifiers have in BiGG, VMH, KEGG or MetaCyc, so a group may be only a fragment of its pathway.

reaction | equation | compartment | EC | gene rule | PMID
Tetrahydrodipicolinate acetyltransferase | Acetyl-CoA + H2O + 2,3,4,5-Tetrahydrodipicolinate => CoA + N Acetyl L 2 amino 6 oxopimelate | cytosol | 2.3.1.-, 2.3.1.89 | WP_084244839.1 | -
Acetyl L L diaminopimelate aminotransferase | L-Glutamate + N Acetyl L 2 amino 6 oxopimelate => 2-Oxoglutarate + N6 Acetyl LL 2 6 diaminopimelate | cytosol | - | WP_084244304.1 | -
N6 acetyl LL 2 6 diaminoheptanedioate amidohydrolase | H2O + N6 Acetyl LL 2 6 diaminopimelate <=> LL-2,6-Diaminoheptanedioate + Acetate | cytosol | - | WP_084244841.1 | -
Ornithine transaminase | 2-Oxoglutarate + L Ornithine => L-Glutamate + L-Glutamate 5-semialdehyde | cytosol | 2.6.1.13 | WP_084242464.1 | -
Histidinol phosphate transaminase | L-Glutamate + 3-(Imidazol-4-yl)-2-oxopropyl phosphate => 2-Oxoglutarate + H+ + L-Histidinol phosphate | cytosol | 2.6.1.9 | WP_084242543.1 or WP_084243263.1 | -
Arginase | L-Arginine + H2O => Urea + L Ornithine | cytosol | 3.5.3.1 | WP_084243389.1 | -
2 3 diketo 5 methylthiopentyl 1 phosphate enolase | 2,3-diketo-5-methylthio-1-phosphopentane <=> H+ + 2 hydroxy 3 keto 5 methylthiopentenyl 1 phosphate | cytosol | 3.1.3.77, 5.3.2.5 | WP_084243509.1 | -
2 hydroxy 3 keto 5 methylthiopentenyl 1 phosphate phophatase | H2O + 2 hydroxy 3 keto 5 methylthiopentenyl 1 phosphate => H+ + Phosphate + 1 2 dihydroxy 3 keto 5 methylthiopentene | cytosol | - | WP_084243508.1 | -
Imidazole glycerol 3 phosphate synthase | L-Glutamine + 5-[(5-phospho-1-deoxyribulos-1-ylamino)methylideneamino]-1-(5-phosphoribosyl)imidazole-4-carboxamide => 5-Amino-1-(5-Phospho-D-ribosyl)imidazole-4-carboxamide + D-erythro-1-(Imidazol-4-yl)glycerol 3-phosphate + L-Glutamate + 2 H+ | cytosol | 2.4.2.-, 4.1.3.-, 4.3.2. | WP_084242541.1 | -
Imidazoleglycerol phosphate dehydratase | D-erythro-1-(Imidazol-4-yl)glycerol 3-phosphate + H+ => H2O + 3-(Imidazol-4-yl)-2-oxopropyl phosphate | cytosol | 4.2.1.19 | WP_084242624.1 | -
Imidazolonepropionase | H2O + 4-Imidazolone-5-propanoate => N-Formimidoyl-L-glutamate | cytosol | 3.5.2, 3.5.2.7 | WP_084243941.1 | -
Formimidoylglutamase | H2O + N-Formimidoyl-L-glutamate => L-Glutamate + Formamide | cytosol | 3.5.3.8 | WP_084243942.1 | -
Methylmalonate semialdehyde dehydrogenase  acylating | CoA + NAD+ + S Methylmalonate semialdehyde => CO2 + NADH + Propanoyl-CoA | cytosol | - | - | -
Phosphoribosyl AMP cyclohydrolase | H+ + H2O + 1-(5-Phosphoribosyl)-AMP => 1-(5-Phosphoribosyl)-5-[(5-phosphoribosylamino)methylideneamino]imidazole-4-carboxamide | cytosol | 3.5.4.19 | WP_084242540.1 | -
O succinylhomoserine lyase  methanethiol | O-Succinyl-L-homoserine + Methanethiol => H+ + L-Methionine + Succinate | cytosol | 4.2.99.9 | WP_084244672.1 | -
L methionine R oxide  H2O2 | Hydrogen peroxide + L-Methionine => H2O + L methionine R oxide | cytosol | - | WP_084245662.1 | -
L methionine R oxide reductase  trdrd | Reduced thioredoxin + L methionine R oxide => H2O + L-Methionine + Oxidized thioredoxin | cytosol | - | WP_084245662.1 | -
L methionine S oxide reductase  H2O2 | Hydrogen peroxide + L-Methionine => H2O + L Methionine S oxide | cytosol | - | WP_084245660.1 | -
L methionine S oxide reductase  trdrd | Reduced thioredoxin + L Methionine S oxide => H2O + L-Methionine + Oxidized thioredoxin | cytosol | 1.8.4.13, 1.8.4.14 | WP_084245660.1 | -
Tryptophanase  L cysteine | L-Cysteine + H2O => H+ + Hydrogen sulfide + Ammonium + Pyruvate | cytosol | 4.4.1.1, 4.4.1.28, 4.4.1.8 | WP_084244120.1 | -
2 keto 4 methylthiobutyrate transamination | L-Aspartate + 2-keto-4-methylthiobutyrate => L-Methionine + Oxaloacetate | cytosol | - | WP_084243946.1 | -

Genes: WP_084244841.1, WP_084244839.1, WP_084244304.1, WP_084243389.1, WP_084243509.1, WP_084243942.1, WP_084243508.1, WP_084242543.1, WP_084243263.1, WP_084242541.1, WP_084242624.1, WP_084243941.1, WP_084245662.1, WP_084245660.1, WP_084242464.1, WP_084242540.1, WP_084244672.1, WP_084244120.1, WP_084243946.1